1-deoxy-D-xylulose 5-phosphate biosynthesis in Bilophila wadsworthia 3_1_6

Class: Metabolic intermediate biosynthesis. Proteins placed by automatic annotation (unreviewed entries).

Sub-pathway: 1-deoxy-D-xylulose 5-phosphate from D-glyceraldehyde 3-phosphate and pyruvate
Step 1 of 1: 1-deoxy-D-xylulose-5-phosphate synthase (EC 2.2.1.7). Genes: dxs (HMPREF0179_00882, E5Y3X1)
  D-glyceraldehyde 3-phosphate + pyruvate + H(+) = 1-deoxy-D-xylulose 5-phosphate + CO2 [RHEA:12605]
